Organism: Rattus norvegicus (translated from human by orthology)
Evidence: text mining, prediction, high-throughput screens or automatic expansion of pathway diagrams; not curated as such by hand

Text-mined or predicted regulation:
Transcription factors without a cited paper, each regulates transcription of [this gene product]: A0A8I5ZMQ8 [ENCODE-proximal, PAZAR, DoRothEA confidence D]; A0A8I6AMA1, Neurod1, Smad4, Sp4, Srebf2 [ReMap, DoRothEA confidence D]; Egr1, Hnf4a, Tfap2c [PAZAR, DoRothEA confidence D]; Prdm14 [PAZAR, ReMap, DoRothEA confidence B]; Zbtb7a [ENCODE-proximal]

Target: Rcor2
Identifier: Q5FWT8
Protein name: REST corepressor 2